Organism: Candidatus Koribacter versatilis Ellin345. Proteins placed by automatic annotation (unreviewed entries).

Sub-pathway: 5-phospho-alpha-D-ribose 1-diphosphate from D-ribose 5-phosphate (route I)
Step 1 of 1: ribose-phosphate diphosphokinase (EC 2.7.6.1). Genes: prs (Acid345_4540, Q1IHW0)
  D-ribose 5-phosphate + ATP = 5-phospho-alpha-D-ribose 1-diphosphate + AMP + H(+) [RHEA:15609]

Pathway: 5-phospho-alpha-D-ribose 1-diphosphate biosynthesis (metabolic intermediate biosynthesis) in Candidatus Koribacter versatilis Ellin345.
